A KEGG organism pathway
Organism: Empedobacter stercoris (Prokaryotes > Bacteria > Bacteroidota > Empedobacter)
Projected from a reference pathway through KEGG orthologs, so not all of it need apply to this organism.

Reactions
Acetyl-CoA => Malonyl-CoA. ATP + Acetyl-CoA + HCO3- <=> ADP + Orthophosphate + Malonyl-CoA (R00742, EC 6.4.1.2). Catalysed by acetyl-CoA carboxylase, biotin carboxylase subunit: accC (HNV03_08190); acetyl-CoA carboxylase carboxyl transferase subunit alpha: HNV03_02430; acetyl-CoA carboxylase carboxyl transferase subunit beta: accD (HNV03_08830); acetyl-CoA carboxylase biotin carboxyl carrier protein: accB (HNV03_08185).
(S)-Methylmalonyl-CoA => (R)-Methylmalonyl-CoA. (R)-Methylmalonyl-CoA <=> (S)-Methylmalonyl-CoA (R02765, EC 5.1.99.1). Catalysed by methylmalonyl-CoA/ethylmalonyl-CoA epimerase: mce (HNV03_01805).
(R)-Methylmalonyl-CoA <=> Succinyl-CoA (R00833, EC 5.4.99.2). Catalysed by methylmalonyl-CoA mutase: HNV03_03980, scpA (HNV03_11570).
Succinate <=> Fumarate. Quinone + Succinate <=> Hydroquinone + Fumarate (R02164, EC 1.3.5.1). Catalysed by succinate dehydrogenase flavoprotein subunit: HNV03_04045; succinate dehydrogenase iron-sulfur subunit: HNV03_04050; succinate dehydrogenase cytochrome b subunit: HNV03_04040.
Fumarate <=> (S)-Malate. (S)-Malate <=> Fumarate + H2O (R01082, EC 4.2.1.2). Catalysed by fumarate hydratase, class II: fumC (HNV03_05405).
Acetoacetyl-CoA => Acetyl-CoA. 2 Acetyl-CoA <=> CoA + Acetoacetyl-CoA (R00238, EC 2.3.1.9). Catalysed by acetyl-CoA C-acetyltransferase: HNV03_02435.
Succinate => Succinyl-CoA. ATP + Succinate + CoA <=> ADP + Orthophosphate + Succinyl-CoA (R00405, EC 6.2.1.5). Catalysed by succinyl-CoA synthetase alpha subunit: sucD (HNV03_02220); succinyl-CoA synthetase beta subunit: sucC (HNV03_00320).
2-Oxoglutarate => Isocitrate. Isocitrate + NADP+ <=> 2-Oxoglutarate + CO2 + NADPH + H+ (R00267, EC 1.1.1.42). Catalysed by isocitrate dehydrogenase: HNV03_10570.
Isocitrate => cis-Aconitate. Isocitrate <=> cis-Aconitate + H2O (R01900, EC 4.2.1.3). Catalysed by aconitate hydratase 2 / 2-methylisocitrate dehydratase: HNV03_11375; aconitate hydratase A / 2-methylisocitrate dehydratase: HNV03_11370.
cis-Aconitate => Citrate. Citrate <=> cis-Aconitate + H2O (R01325, EC 4.2.1.3). Catalysed by aconitate hydratase 2 / 2-methylisocitrate dehydratase: HNV03_11375; aconitate hydratase A / 2-methylisocitrate dehydratase: HNV03_11370.
10-Formyltetrahydrofolate => 5,10-Methenyltetrahydrofolate. 5,10-Methenyltetrahydrofolate + H2O <=> 10-Formyltetrahydrofolate + H+ (R01655, EC 3.5.4.9). Catalysed by methylenetetrahydrofolate dehydrogenase (NADP+) / methenyltetrahydrofolate cyclohydrolase: HNV03_11200.
5,10-Methenyltetrahydrofolate => 5,10-Methylenetetrahydrofolate. 5,10-Methylenetetrahydrofolate + NADP+ <=> 5,10-Methenyltetrahydrofolate + NADPH (R01220, EC 1.5.1.5). Catalysed by methylenetetrahydrofolate dehydrogenase (NADP+) / methenyltetrahydrofolate cyclohydrolase: HNV03_11200.
5,10-Methylenetetrahydrofolate => 5-Methyltetrahydrofolate. 5-Methyltetrahydrofolate + NAD+ <=> 5,10-Methylenetetrahydrofolate + NADH + H+ (R07168, EC 1.5.1.54). Catalysed by methylenetetrahydrofolate reductase (NADH): metF (HNV03_05915).
Acetate => Acetyl-CoA. ATP + Acetate + CoA <=> AMP + Diphosphate + Acetyl-CoA (R00235, EC 6.2.1.1). Catalysed by acetyl-CoA synthetase: acs (HNV03_08065).

The pathway described above: Carbon fixation pathways in prokaryotes - Empedobacter stercoris
KEGG pathway este00720
Class: Metabolism > Energy metabolism
